Pyrimidine metabolism in Carnobacterium divergens DSM 20623 66
Subsystem of EMBL GEMs Carnobacterium divergens DSM 20623 66, a genome-scale metabolic model of Carnobacterium divergens DSM 20623 66. It holds 4 reactions and 4 genes.
The model file names no subsystems; reactions are grouped by the subsystem or pathway that their identifiers have in BiGG, VMH, KEGG or MetaCyc, so a group may be only a fragment of its pathway.

1. DCMP deaminase, EC 3.5.4.12
   DCMP + H+ + H2O <-> DUMP + Ammonium  (cytosol)
   Genes: DY202_RS07325 [WP_034573472_1]

2. Pyrimidine-nucleoside phosphorylase (cytosine), EC 2.4.2.2
   Cytosine + Alpha-D-Ribose 1-phosphate -> Cytidine + Phosphate  (cytosol)
   Genes: DY202_RS10155 [WP_034568376_1] or DY202_RS00120 [WP_034573887_1]

3. ITP:cytidine 5'-phosphotransferase, EC 2.7.1.48
   Cytidine + ITP -> CMP + H+ + IDP  (cytosol)
   Genes: udk [WP_034569237_1]

4. Uridine kinase (ITP:Uridine), EC 2.7.1.48
   ITP + Uridine -> H+ + IDP + UMP  (cytosol)
   Genes: udk [WP_034569237_1]

Genes: DY202_RS07325, udk, DY202_RS10155, DY202_RS00120